Organism: Liquorilactobacillus vini DSM 20605. Proteins placed by automatic annotation (unreviewed entries).

Sub-pathway: GMP from guanine
Step 1 of 1: hypoxanthine phosphoribosyltransferase (EC 2.4.2.8). Genes: FD21_GL001060 (A0A0R2CB25)
  IMP + diphosphate = hypoxanthine + 5-phospho-alpha-D-ribose 1-diphosphate [RHEA:17973]
  GMP + diphosphate = guanine + 5-phospho-alpha-D-ribose 1-diphosphate [RHEA:25424]

Pathway: GMP biosynthesis via salvage pathway (purine metabolism) in Liquorilactobacillus vini DSM 20605.
